Peaxi162Scf00159g00167 targets (part 4 of 5)
Petunia axillaris, PlantRegMap

Method: promoter scan with the factor's binding motif, no further support

Genes with the motif in their promoter, continued:
Peaxi162Scf00377g00416, Peaxi162Scf00377g00827, Peaxi162Scf00378g00083, Peaxi162Scf00378g00084, Peaxi162Scf00378g00118, Peaxi162Scf00378g00121, Peaxi162Scf00378g00217, Peaxi162Scf00378g00627, Peaxi162Scf00379g00015, Peaxi162Scf00379g00054, Peaxi162Scf00379g00079, Peaxi162Scf00380g00016, Peaxi162Scf00380g00056, Peaxi162Scf00380g00098, Peaxi162Scf00380g00217, Peaxi162Scf00380g00219, Peaxi162Scf00380g00314, Peaxi162Scf00380g00315, Peaxi162Scf00380g00518, Peaxi162Scf00380g00619, Peaxi162Scf00381g00079, Peaxi162Scf00381g00220, Peaxi162Scf00381g00610, Peaxi162Scf00381g01014, Peaxi162Scf00382g00034,
Peaxi162Scf00382g00043, Peaxi162Scf00382g00059, Peaxi162Scf00382g00122, Peaxi162Scf00382g00219, Peaxi162Scf00383g00918, Peaxi162Scf00383g01014, Peaxi162Scf00383t00032, Peaxi162Scf00384g00127, Peaxi162Scf00384g00416, Peaxi162Scf00384g01214, Peaxi162Scf00385g00019, Peaxi162Scf00385g00039, Peaxi162Scf00385g00111, Peaxi162Scf00385g00621, Peaxi162Scf00385g01220, Peaxi162Scf00386g00034, Peaxi162Scf00386g00096, Peaxi162Scf00386g00110, Peaxi162Scf00386g00814, Peaxi162Scf00386g00922, Peaxi162Scf00386g00926, Peaxi162Scf00387g00025, Peaxi162Scf00387g00045, Peaxi162Scf00387g00312, Peaxi162Scf00390g00014,
Peaxi162Scf00390g00015, Peaxi162Scf00390g00026, Peaxi162Scf00390g00043, Peaxi162Scf00390g00124, Peaxi162Scf00390g00531, Peaxi162Scf00390g00534, Peaxi162Scf00390g00720, Peaxi162Scf00390g00821, Peaxi162Scf00390g00826, Peaxi162Scf00391g00048, Peaxi162Scf00391g00618, Peaxi162Scf00391g00619, Peaxi162Scf00391g00737, Peaxi162Scf00392g00111, Peaxi162Scf00392g00414, Peaxi162Scf00392g00419, Peaxi162Scf00392g00518, Peaxi162Scf00392g00731, Peaxi162Scf00392g00733, Peaxi162Scf00393g00076, Peaxi162Scf00393g00118, Peaxi162Scf00393g00413, Peaxi162Scf00393g00517, Peaxi162Scf00394g00118, Peaxi162Scf00394g00119,
Peaxi162Scf00394g00426, Peaxi162Scf00394g00617, Peaxi162Scf00394g00618, Peaxi162Scf00394g00714, Peaxi162Scf00394g00718, Peaxi162Scf00394g00820, Peaxi162Scf00395g00088, Peaxi162Scf00395g00111, Peaxi162Scf00395g00112, Peaxi162Scf00395g00317, Peaxi162Scf00395g00513, Peaxi162Scf00395g00715, Peaxi162Scf00395g00717, Peaxi162Scf00395t00072, Peaxi162Scf00397g00033, Peaxi162Scf00397g00526, Peaxi162Scf00398g00005, Peaxi162Scf00398g00042, Peaxi162Scf00399g00038, Peaxi162Scf00399g00088, Peaxi162Scf00399g00095, Peaxi162Scf00399g00517, Peaxi162Scf00399g00519, Peaxi162Scf00400g00022, Peaxi162Scf00401g00003,
Peaxi162Scf00401g00018, Peaxi162Scf00401g00020, Peaxi162Scf00401g00030, Peaxi162Scf00401g00035, Peaxi162Scf00401g00087, Peaxi162Scf00401g00329, Peaxi162Scf00401g00530, Peaxi162Scf00401g00617, Peaxi162Scf00402g00612, Peaxi162Scf00402g00816, Peaxi162Scf00402g00927, Peaxi162Scf00402g00931, Peaxi162Scf00402g00934, Peaxi162Scf00402g00941, Peaxi162Scf00402g00943, Peaxi162Scf00403g00019, Peaxi162Scf00403g00063, Peaxi162Scf00403g00071, Peaxi162Scf00403g00114, Peaxi162Scf00403g00524, Peaxi162Scf00403t00082, Peaxi162Scf00404g00021, Peaxi162Scf00404g00032, Peaxi162Scf00404g00116, Peaxi162Scf00405g00117,
Peaxi162Scf00406g00007, Peaxi162Scf00406g00008, Peaxi162Scf00406g00011, Peaxi162Scf00406g00012, Peaxi162Scf00406g00023, Peaxi162Scf00406g00094, Peaxi162Scf00406g00111, Peaxi162Scf00406g00137, Peaxi162Scf00406g00232, Peaxi162Scf00406g00239, Peaxi162Scf00406g00314, Peaxi162Scf00406g00317, Peaxi162Scf00407g00056, Peaxi162Scf00407g00069, Peaxi162Scf00407g00210, Peaxi162Scf00407g00416, Peaxi162Scf00407g00417, Peaxi162Scf00407g00623, Peaxi162Scf00407g00636, Peaxi162Scf00408g00020, Peaxi162Scf00408g00022, Peaxi162Scf00408g00078, Peaxi162Scf00408g00319, Peaxi162Scf00408g00320, Peaxi162Scf00408g00417,
Peaxi162Scf00408g00523, Peaxi162Scf00408g00711, Peaxi162Scf00408g00833, Peaxi162Scf00408g00840, Peaxi162Scf00409g00218, Peaxi162Scf00409g00219, Peaxi162Scf00409g00516, Peaxi162Scf00411g00012, Peaxi162Scf00411g00055, Peaxi162Scf00411g00062, Peaxi162Scf00411g00710, Peaxi162Scf00411g00813, Peaxi162Scf00411g00817, Peaxi162Scf00412g00029, Peaxi162Scf00412g00069, Peaxi162Scf00412t00021, Peaxi162Scf00413g00514, Peaxi162Scf00413g00516, Peaxi162Scf00413g00613, Peaxi162Scf00413g00827, Peaxi162Scf00415g00014, Peaxi162Scf00415g00043, Peaxi162Scf00415g00084, Peaxi162Scf00415g00312, Peaxi162Scf00415g00911,
Peaxi162Scf00416g00117, Peaxi162Scf00417g00054, Peaxi162Scf00417g00411, Peaxi162Scf00417g01210, Peaxi162Scf00418g00007, Peaxi162Scf00418g00114, Peaxi162Scf00418g00735, Peaxi162Scf00418g00926, Peaxi162Scf00419g00035, Peaxi162Scf00419g00061, Peaxi162Scf00419g00813, Peaxi162Scf00420g00047, Peaxi162Scf00420g00049, Peaxi162Scf00420g00141, Peaxi162Scf00420g00249, Peaxi162Scf00420g00340, Peaxi162Scf00420g00350, Peaxi162Scf00420g00432, Peaxi162Scf00420g00518, Peaxi162Scf00420g00547, Peaxi162Scf00420g00560, Peaxi162Scf00420g00565, Peaxi162Scf00420g00642, Peaxi162Scf00420g00729, Peaxi162Scf00420g00742,
Peaxi162Scf00420g00844, Peaxi162Scf00420g00847, Peaxi162Scf00420g00935, Peaxi162Scf00420g00940, Peaxi162Scf00420g00945, Peaxi162Scf00420t00041, Peaxi162Scf00421g00018, Peaxi162Scf00421g00062, Peaxi162Scf00421g00332, Peaxi162Scf00421g00516, Peaxi162Scf00421g00523, Peaxi162Scf00421g00525, Peaxi162Scf00421g00610, Peaxi162Scf00421g00711, Peaxi162Scf00421g00712, Peaxi162Scf00421g00826, Peaxi162Scf00421g00832, Peaxi162Scf00422g00012, Peaxi162Scf00422g00310, Peaxi162Scf00422g00711, Peaxi162Scf00422g00914, Peaxi162Scf00423g00128, Peaxi162Scf00423g00132, Peaxi162Scf00423g00137, Peaxi162Scf00423g00727,
Peaxi162Scf00424g00044, Peaxi162Scf00424g00053, Peaxi162Scf00424g00110, Peaxi162Scf00424g00516, Peaxi162Scf00424g00813, Peaxi162Scf00425g00036, Peaxi162Scf00427g00012, Peaxi162Scf00427g00067, Peaxi162Scf00427g00113, Peaxi162Scf00427g00622, Peaxi162Scf00428g00073, Peaxi162Scf00428g00087, Peaxi162Scf00428g00117, Peaxi162Scf00428g00416, Peaxi162Scf00428g00418, Peaxi162Scf00428g01020, Peaxi162Scf00428g01027, Peaxi162Scf00429g00026, Peaxi162Scf00429g00052, Peaxi162Scf00429g00118, Peaxi162Scf00430g00023, Peaxi162Scf00430g00116, Peaxi162Scf00430g00311, Peaxi162Scf00430g00415, Peaxi162Scf00431g00310,
Peaxi162Scf00432g00054, Peaxi162Scf00433g00025, Peaxi162Scf00434g00013, Peaxi162Scf00434g00022, Peaxi162Scf00434g00052, Peaxi162Scf00434g00423, Peaxi162Scf00434g00625, Peaxi162Scf00434g00727, Peaxi162Scf00434g00734, Peaxi162Scf00435g00076, Peaxi162Scf00435g00116, Peaxi162Scf00435g01013, Peaxi162Scf00436g00121, Peaxi162Scf00436g00515, Peaxi162Scf00436g00718, Peaxi162Scf00436g00823, Peaxi162Scf00436g00824, Peaxi162Scf00436g00831, Peaxi162Scf00437g00026, Peaxi162Scf00437g00041, Peaxi162Scf00437g00052, Peaxi162Scf00437g00065, Peaxi162Scf00437g00321, Peaxi162Scf00437g00514, Peaxi162Scf00437t00001,
Peaxi162Scf00438g00084, Peaxi162Scf00438g00624, Peaxi162Scf00438g00718, Peaxi162Scf00438g00822, Peaxi162Scf00438t00051, Peaxi162Scf00439g00042, Peaxi162Scf00439g00529, Peaxi162Scf00439g01010, Peaxi162Scf00440g00043, Peaxi162Scf00440g00046, Peaxi162Scf00440g00059, Peaxi162Scf00440g00111, Peaxi162Scf00440g00217, Peaxi162Scf00440g00223, Peaxi162Scf00441g00013, Peaxi162Scf00441g00057, Peaxi162Scf00441g00620, Peaxi162Scf00442g00115, Peaxi162Scf00442g00314, Peaxi162Scf00442g00413, Peaxi162Scf00442g00622, Peaxi162Scf00442g00627, Peaxi162Scf00443g00001, Peaxi162Scf00443g00029, Peaxi162Scf00443g00210,
Peaxi162Scf00443g00512, Peaxi162Scf00443t00061, Peaxi162Scf00444g00001, Peaxi162Scf00444g00084, Peaxi162Scf00444g00131, Peaxi162Scf00444g00231, Peaxi162Scf00444g00320, Peaxi162Scf00444g00425, Peaxi162Scf00444g00859, Peaxi162Scf00445g00061, Peaxi162Scf00445g00412, Peaxi162Scf00445g00511, Peaxi162Scf00445g00914, Peaxi162Scf00446g00053, Peaxi162Scf00446g00056, Peaxi162Scf00447g00214, Peaxi162Scf00448t00011, Peaxi162Scf00449g00019, Peaxi162Scf00449g00321, Peaxi162Scf00449g00417, Peaxi162Scf00449g00513, Peaxi162Scf00449g00823, Peaxi162Scf00450g00028, Peaxi162Scf00450g00035, Peaxi162Scf00450g00422,
Peaxi162Scf00450g00739, Peaxi162Scf00450g00868, Peaxi162Scf00450g10025, Peaxi162Scf00451g00014, Peaxi162Scf00451g00024, Peaxi162Scf00451g00046, Peaxi162Scf00451g00075, Peaxi162Scf00451g00325, Peaxi162Scf00451g00625, Peaxi162Scf00451g00815, Peaxi162Scf00451g00937, Peaxi162Scf00452g00117, Peaxi162Scf00452g00210, Peaxi162Scf00452g00240, Peaxi162Scf00452g00331, Peaxi162Scf00452g00334, Peaxi162Scf00452g00622, Peaxi162Scf00452g00832, Peaxi162Scf00454g00037, Peaxi162Scf00454g00111, Peaxi162Scf00454g00226, Peaxi162Scf00455g00112, Peaxi162Scf00455g00122, Peaxi162Scf00456g00017, Peaxi162Scf00456g00028,
Peaxi162Scf00456g00035, Peaxi162Scf00456g00037, Peaxi162Scf00456g00310, Peaxi162Scf00456g10033, Peaxi162Scf00457g00017, Peaxi162Scf00457g00043, Peaxi162Scf00457g00052, Peaxi162Scf00457g00054, Peaxi162Scf00458g00012, Peaxi162Scf00458g00318, Peaxi162Scf00459g00025, Peaxi162Scf00459g00031, Peaxi162Scf00459g00081, Peaxi162Scf00460g00011, Peaxi162Scf00460g00014, Peaxi162Scf00460g00053, Peaxi162Scf00460g00061, Peaxi162Scf00460g00085, Peaxi162Scf00461g00010, Peaxi162Scf00461g00057, Peaxi162Scf00461g00118, Peaxi162Scf00461g00810, Peaxi162Scf00461g01011, Peaxi162Scf00461t00051, Peaxi162Scf00462g00005,
Peaxi162Scf00462g00028, Peaxi162Scf00463g00014, Peaxi162Scf00463g00018, Peaxi162Scf00463g00021, Peaxi162Scf00463g00052, Peaxi162Scf00463g00121, Peaxi162Scf00463g00320, Peaxi162Scf00463g00324, Peaxi162Scf00463g10017, Peaxi162Scf00464g00024, Peaxi162Scf00464g00433, Peaxi162Scf00465g00066, Peaxi162Scf00465g00113, Peaxi162Scf00465g00119, Peaxi162Scf00466g00012, Peaxi162Scf00467g00811, Peaxi162Scf00469g00034, Peaxi162Scf00469g00087, Peaxi162Scf00469g00137, Peaxi162Scf00469g00224, Peaxi162Scf00469g00412, Peaxi162Scf00469g00525, Peaxi162Scf00469g00532, Peaxi162Scf00469g00823, Peaxi162Scf00470g00024,
Peaxi162Scf00470g00026, Peaxi162Scf00471g00810, Peaxi162Scf00471g01110, Peaxi162Scf00472g00038, Peaxi162Scf00472g00039, Peaxi162Scf00472g00054, Peaxi162Scf00472g00069, Peaxi162Scf00472g00077, Peaxi162Scf00472g00087, Peaxi162Scf00472g00222, Peaxi162Scf00472g00313, Peaxi162Scf00472g00414, Peaxi162Scf00472g00415, Peaxi162Scf00472g00826, Peaxi162Scf00472g00827, Peaxi162Scf00473g00101, Peaxi162Scf00473g00212, Peaxi162Scf00473g00213, Peaxi162Scf00474g00018, Peaxi162Scf00474g00062, Peaxi162Scf00474g00710, Peaxi162Scf00474t00041, Peaxi162Scf00475g00037, Peaxi162Scf00475g00112, Peaxi162Scf00475g00121,
Peaxi162Scf00476g00039, Peaxi162Scf00476g00046, Peaxi162Scf00476g00124, Peaxi162Scf00476g00634, Peaxi162Scf00477g00022, Peaxi162Scf00477g00055, Peaxi162Scf00477g00110, Peaxi162Scf00477g00214, Peaxi162Scf00477g00820, Peaxi162Scf00478g00110, Peaxi162Scf00479g00081, Peaxi162Scf00479g00117, Peaxi162Scf00479g00310, Peaxi162Scf00479g00441, Peaxi162Scf00480g00036, Peaxi162Scf00480g00813, Peaxi162Scf00480g00815, Peaxi162Scf00481g00003, Peaxi162Scf00481g00027, Peaxi162Scf00481g00041, Peaxi162Scf00481g00322, Peaxi162Scf00481g00323, Peaxi162Scf00481g00330, Peaxi162Scf00481g00721, Peaxi162Scf00481g00727,
Peaxi162Scf00482g00026, Peaxi162Scf00483g00011, Peaxi162Scf00483g00211, Peaxi162Scf00483g00321, Peaxi162Scf00483g00510, Peaxi162Scf00484g00012, Peaxi162Scf00484g00066, Peaxi162Scf00484g00214, Peaxi162Scf00485g00037, Peaxi162Scf00485g00043, Peaxi162Scf00485g00052, Peaxi162Scf00485g00072, Peaxi162Scf00485g00104, Peaxi162Scf00485g00210, Peaxi162Scf00485g00412, Peaxi162Scf00485g01218, Peaxi162Scf00486g00045, Peaxi162Scf00486g00097, Peaxi162Scf00487g00313, Peaxi162Scf00488g00925, Peaxi162Scf00490g00074, Peaxi162Scf00490g00310, Peaxi162Scf00491g00026, Peaxi162Scf00491g00089, Peaxi162Scf00493g00016,
Peaxi162Scf00493g00217, Peaxi162Scf00493g00220, Peaxi162Scf00493g00316, Peaxi162Scf00493g00428, Peaxi162Scf00493g00434, Peaxi162Scf00493g00436, Peaxi162Scf00494g00027, Peaxi162Scf00494g00096, Peaxi162Scf00494g00510, Peaxi162Scf00495g00010, Peaxi162Scf00495g00217, Peaxi162Scf00496g00003, Peaxi162Scf00496g00075, Peaxi162Scf00496g00111, Peaxi162Scf00496g00310, Peaxi162Scf00496g10012, Peaxi162Scf00497g00074, Peaxi162Scf00497g01113, Peaxi162Scf00498g00025, Peaxi162Scf00498g00034, Peaxi162Scf00498g00122, Peaxi162Scf00498g00430, Peaxi162Scf00498g00725, Peaxi162Scf00498g00730, Peaxi162Scf00498g00731,
Peaxi162Scf00498g00734, Peaxi162Scf00499g00019, Peaxi162Scf00500g00076, Peaxi162Scf00500g00310, Peaxi162Scf00500g00714, Peaxi162Scf00501g00326, Peaxi162Scf00501g00610, Peaxi162Scf00502g00215, Peaxi162Scf00502g00825, Peaxi162Scf00503g00003, Peaxi162Scf00503g00220, Peaxi162Scf00504g00001, Peaxi162Scf00504g00036, Peaxi162Scf00504g00106, Peaxi162Scf00504g00611, Peaxi162Scf00505g00053, Peaxi162Scf00505g00084, Peaxi162Scf00505g00213, Peaxi162Scf00507g00009, Peaxi162Scf00510g00001, Peaxi162Scf00515g00015, Peaxi162Scf00515g00026, Peaxi162Scf00515g00048, Peaxi162Scf00515g00134, Peaxi162Scf00515g00222,
Peaxi162Scf00515g00315, Peaxi162Scf00515g00316, Peaxi162Scf00515g00420, Peaxi162Scf00516g00026, Peaxi162Scf00516g00039, Peaxi162Scf00516g00125, Peaxi162Scf00516g00221, Peaxi162Scf00516g00329, Peaxi162Scf00516g00333, Peaxi162Scf00516g00429, Peaxi162Scf00516g00512, Peaxi162Scf00516g00519, Peaxi162Scf00516g00619, Peaxi162Scf00516g00671, Peaxi162Scf00516g00674, Peaxi162Scf00516g00675, Peaxi162Scf00517g00032, Peaxi162Scf00517g00623, Peaxi162Scf00517g00629, Peaxi162Scf00517g10021, Peaxi162Scf00518g00011, Peaxi162Scf00518g00025, Peaxi162Scf00518g00429, Peaxi162Scf00518g00512, Peaxi162Scf00519g00425,
Peaxi162Scf00520g00221, Peaxi162Scf00521g00049, Peaxi162Scf00521g00116, Peaxi162Scf00521g00119, Peaxi162Scf00521g00814, Peaxi162Scf00522g00210, Peaxi162Scf00523g00017, Peaxi162Scf00523g00111, Peaxi162Scf00524g00007, Peaxi162Scf00524g00056, Peaxi162Scf00524g00063, Peaxi162Scf00524g00104, Peaxi162Scf00524g00618, Peaxi162Scf00525g00018, Peaxi162Scf00525g00021, Peaxi162Scf00525g00025, Peaxi162Scf00525g00085, Peaxi162Scf00525g00618, Peaxi162Scf00525g00622, Peaxi162Scf00527g00016, Peaxi162Scf00527g00215, Peaxi162Scf00528g00045, Peaxi162Scf00528g00225, Peaxi162Scf00528g00227, Peaxi162Scf00528g00417,
Peaxi162Scf00528g00419, Peaxi162Scf00528g00517, Peaxi162Scf00529g00079, Peaxi162Scf00530g00218, Peaxi162Scf00531g00049, Peaxi162Scf00531g00210, Peaxi162Scf00531g00610, Peaxi162Scf00533g00059, Peaxi162Scf00533g00077, Peaxi162Scf00533g00510, Peaxi162Scf00534g00015, Peaxi162Scf00534g00211, Peaxi162Scf00534g00610, Peaxi162Scf00535g00042, Peaxi162Scf00535g00125, Peaxi162Scf00535g00320, Peaxi162Scf00535g00616, Peaxi162Scf00535g00733, Peaxi162Scf00535g00738, Peaxi162Scf00536g00044, Peaxi162Scf00536g00110, Peaxi162Scf00536g00710, Peaxi162Scf00538g00220, Peaxi162Scf00538g00223, Peaxi162Scf00538g00232,
Peaxi162Scf00539g00036, Peaxi162Scf00539g00053, Peaxi162Scf00539g00411, Peaxi162Scf00540g00008, Peaxi162Scf00540g00020, Peaxi162Scf00540g00043, Peaxi162Scf00540g00061, Peaxi162Scf00540g00126, Peaxi162Scf00540g00137, Peaxi162Scf00540g00218, Peaxi162Scf00540g00312, Peaxi162Scf00540g00313, Peaxi162Scf00540g00514, Peaxi162Scf00540g00515, Peaxi162Scf00540g00619, Peaxi162Scf00540g10015, Peaxi162Scf00541g00017, Peaxi162Scf00541g00022, Peaxi162Scf00541g00538, Peaxi162Scf00541g00632, Peaxi162Scf00542g00059, Peaxi162Scf00542g00067, Peaxi162Scf00542g00619, Peaxi162Scf00543g00019, Peaxi162Scf00543g00414,
Peaxi162Scf00544g00117, Peaxi162Scf00544g00513, Peaxi162Scf00544g00918, Peaxi162Scf00544g01010, Peaxi162Scf00545g00034, Peaxi162Scf00545g00213, Peaxi162Scf00546g00020, Peaxi162Scf00546g00024, Peaxi162Scf00546g00328, Peaxi162Scf00546g00527, Peaxi162Scf00546g00536, Peaxi162Scf00547g00069, Peaxi162Scf00547g00104, Peaxi162Scf00548g00014, Peaxi162Scf00548g00063, Peaxi162Scf00548g00225, Peaxi162Scf00548g00226, Peaxi162Scf00548g00644, Peaxi162Scf00548g00646, Peaxi162Scf00549g00017, Peaxi162Scf00549g00019, Peaxi162Scf00549g00049, Peaxi162Scf00549g00311, Peaxi162Scf00549g00427, Peaxi162Scf00549g00428,
Peaxi162Scf00549g10014, Peaxi162Scf00550g00543, Peaxi162Scf00550g00547, Peaxi162Scf00550g00548, Peaxi162Scf00550g00549, Peaxi162Scf00550g00553, Peaxi162Scf00552g00512, Peaxi162Scf00553g00013, Peaxi162Scf00553g00539, Peaxi162Scf00553g00813, Peaxi162Scf00553g00814, Peaxi162Scf00554g00038, Peaxi162Scf00554g00056, Peaxi162Scf00554g00417, Peaxi162Scf00554g00422, Peaxi162Scf00554g00925, Peaxi162Scf00555g00028, Peaxi162Scf00555g00055, Peaxi162Scf00556g00018, Peaxi162Scf00557g00216, Peaxi162Scf00558g00111, Peaxi162Scf00558g00218, Peaxi162Scf00558g00311, Peaxi162Scf00558g00510, Peaxi162Scf00558g00515,
Peaxi162Scf00559g00114, Peaxi162Scf00559g00416, Peaxi162Scf00559g00422, Peaxi162Scf00560g00012, Peaxi162Scf00560g00042, Peaxi162Scf00560g00069, Peaxi162Scf00560g00124, Peaxi162Scf00560g00212, Peaxi162Scf00560g00513, Peaxi162Scf00560g00618, Peaxi162Scf00560g00733, Peaxi162Scf00561g00021, Peaxi162Scf00562g00001, Peaxi162Scf00562g00002, Peaxi162Scf00562g00039, Peaxi162Scf00562g00052, Peaxi162Scf00562g00096, Peaxi162Scf00562g00411, Peaxi162Scf00563g00007, Peaxi162Scf00563g00009, Peaxi162Scf00563g00520, Peaxi162Scf00564g00034, Peaxi162Scf00564g00214, Peaxi162Scf00564g00518, Peaxi162Scf00564g00519,
Peaxi162Scf00565g00002, Peaxi162Scf00565g00015, Peaxi162Scf00565g00021, Peaxi162Scf00565g00047, Peaxi162Scf00565g00310, Peaxi162Scf00565g00716, Peaxi162Scf00565g00717, Peaxi162Scf00565g00719, Peaxi162Scf00565g00821, Peaxi162Scf00566g00021, Peaxi162Scf00566g00031, Peaxi162Scf00566g00219, Peaxi162Scf00568g00519, Peaxi162Scf00568g00528, Peaxi162Scf00569g00013, Peaxi162Scf00569g00015, Peaxi162Scf00569g00049, Peaxi162Scf00569g00053, Peaxi162Scf00569g00054, Peaxi162Scf00569g00415, Peaxi162Scf00569g00535, Peaxi162Scf00569g00536, Peaxi162Scf00570g00044, Peaxi162Scf00570g00051, Peaxi162Scf00570g00058,
Peaxi162Scf00570g00214, Peaxi162Scf00570g00315, Peaxi162Scf00570g00713, Peaxi162Scf00570t00041, Peaxi162Scf00571g00526, Peaxi162Scf00572g00001, Peaxi162Scf00572g00008, Peaxi162Scf00572g00215, Peaxi162Scf00572g00811, Peaxi162Scf00574g00033, Peaxi162Scf00575g00016, Peaxi162Scf00575g00079, Peaxi162Scf00575g00211, Peaxi162Scf00575g00313, Peaxi162Scf00576g00063, Peaxi162Scf00576g00120, Peaxi162Scf00576g00126, Peaxi162Scf00577g00006, Peaxi162Scf00577g00064, Peaxi162Scf00577g00210, Peaxi162Scf00577g00213, Peaxi162Scf00578g00007, Peaxi162Scf00578g00055, Peaxi162Scf00578g00316, Peaxi162Scf00579g00001,
Peaxi162Scf00579g00049, Peaxi162Scf00579g00317, Peaxi162Scf00579g00319, Peaxi162Scf00579g00626, Peaxi162Scf00580g00011, Peaxi162Scf00580g00039, Peaxi162Scf00580g00417, Peaxi162Scf00580g00419, Peaxi162Scf00580g00512, Peaxi162Scf00581g00021, Peaxi162Scf00581g00212, Peaxi162Scf00582g00017, Peaxi162Scf00582g00064, Peaxi162Scf00583g00011, Peaxi162Scf00583g00012, Peaxi162Scf00583g00111, Peaxi162Scf00583g00119, Peaxi162Scf00583g00122, Peaxi162Scf00583g00215, Peaxi162Scf00583g00223, Peaxi162Scf00583g00231, Peaxi162Scf00583g00529, Peaxi162Scf00583g00534, Peaxi162Scf00583g00537, Peaxi162Scf00585g00029,
Peaxi162Scf00585g00106, Peaxi162Scf00585g00317, Peaxi162Scf00585g00513, Peaxi162Scf00586g00057, Peaxi162Scf00587g00410, Peaxi162Scf00588g00102, Peaxi162Scf00589g00112, Peaxi162Scf00589g00417, Peaxi162Scf00589g00524, Peaxi162Scf00591g00012, Peaxi162Scf00591g00022, Peaxi162Scf00591g00412, Peaxi162Scf00592g00112, Peaxi162Scf00592g00441, Peaxi162Scf00592g00447, Peaxi162Scf00592g00451, Peaxi162Scf00592g00463, Peaxi162Scf00593g00034, Peaxi162Scf00594g00311, Peaxi162Scf00594g00524, Peaxi162Scf00595g00039, Peaxi162Scf00595g00112, Peaxi162Scf00595g00310, Peaxi162Scf00595g00426, Peaxi162Scf00596g00036,
Peaxi162Scf00597g00511, Peaxi162Scf00597g00826, Peaxi162Scf00598g00071, Peaxi162Scf00599g00048, Peaxi162Scf00599g00069, Peaxi162Scf00599g00511, Peaxi162Scf00601g00013, Peaxi162Scf00602g00008, Peaxi162Scf00602g00065, Peaxi162Scf00602g00111, Peaxi162Scf00602g00611, Peaxi162Scf00603g00007, Peaxi162Scf00603g00014, Peaxi162Scf00603g00031, Peaxi162Scf00604g00003, Peaxi162Scf00606g00041, Peaxi162Scf00606g00073, Peaxi162Scf00607g00054, Peaxi162Scf00607g00057, Peaxi162Scf00608g00058, Peaxi162Scf00608g00089, Peaxi162Scf00608g00920, Peaxi162Scf00608t00041, Peaxi162Scf00608t00042, Peaxi162Scf00609g00511,
Peaxi162Scf00610g00014, Peaxi162Scf00610g00115, Peaxi162Scf00610g00314, Peaxi162Scf00610g00346, Peaxi162Scf00610g00348, Peaxi162Scf00610g00349, Peaxi162Scf00610g00353, Peaxi162Scf00610g00360, Peaxi162Scf00611g00002, Peaxi162Scf00611g00020, Peaxi162Scf00611g00052, Peaxi162Scf00611g00216, Peaxi162Scf00611g00317, Peaxi162Scf00611g00319, Peaxi162Scf00612g00015, Peaxi162Scf00612g00037, Peaxi162Scf00612g00038, Peaxi162Scf00612g00210, Peaxi162Scf00613g00065, Peaxi162Scf00613g00077, Peaxi162Scf00613g00312, Peaxi162Scf00614g00073, Peaxi162Scf00615g00021, Peaxi162Scf00615g00065, Peaxi162Scf00615g00067,
Peaxi162Scf00615g00519, Peaxi162Scf00615g00523, Peaxi162Scf00616g00315, Peaxi162Scf00616g00316, Peaxi162Scf00616g00319, Peaxi162Scf00616g00417, Peaxi162Scf00616g00510, Peaxi162Scf00616g00611, Peaxi162Scf00616g00612, Peaxi162Scf00616g00625, Peaxi162Scf00617g00002, Peaxi162Scf00617g00012, Peaxi162Scf00618g00019, Peaxi162Scf00618g00215, Peaxi162Scf00618g00219, Peaxi162Scf00618g00333, Peaxi162Scf00618g00417, Peaxi162Scf00618g00423, Peaxi162Scf00618g00627, Peaxi162Scf00618g00632, Peaxi162Scf00619g00912, Peaxi162Scf00620g00019, Peaxi162Scf00620g00120, Peaxi162Scf00620g00218, Peaxi162Scf00620g00232,
Peaxi162Scf00620g00241, Peaxi162Scf00620g00917, Peaxi162Scf00623g00057, Peaxi162Scf00623g00411, Peaxi162Scf00623g00523, Peaxi162Scf00624g00067, Peaxi162Scf00624g00319, Peaxi162Scf00624g00918, Peaxi162Scf00626g00414, Peaxi162Scf00626g00615, Peaxi162Scf00627g00011, Peaxi162Scf00627g00051, Peaxi162Scf00628g00019, Peaxi162Scf00628g00412, Peaxi162Scf00628g00515, Peaxi162Scf00628g00517, Peaxi162Scf00630g00037, Peaxi162Scf00634g00028, Peaxi162Scf00634g00516, Peaxi162Scf00634g00518, Peaxi162Scf00635g00056, Peaxi162Scf00635g00079, Peaxi162Scf00635g00714, Peaxi162Scf00635g00716, Peaxi162Scf00637g00004,
Peaxi162Scf00637g00213, Peaxi162Scf00640g00018, Peaxi162Scf00640g00042, Peaxi162Scf00640g00214, Peaxi162Scf00641g00059, Peaxi162Scf00641g00315, Peaxi162Scf00641g00417, Peaxi162Scf00641g00419, Peaxi162Scf00641g00816, Peaxi162Scf00642g00065, Peaxi162Scf00643g00011, Peaxi162Scf00643g00047, Peaxi162Scf00643g00323, Peaxi162Scf00643g00427, Peaxi162Scf00643g00435, Peaxi162Scf00643g00536, Peaxi162Scf00643g00652, Peaxi162Scf00645g00018, Peaxi162Scf00646g00329, Peaxi162Scf00647g00014, Peaxi162Scf00647g00117, Peaxi162Scf00647g00124, Peaxi162Scf00647g00139, Peaxi162Scf00647g00219, Peaxi162Scf00647g00325,
Peaxi162Scf00647g00411, Peaxi162Scf00647g00521, Peaxi162Scf00648g00016, Peaxi162Scf00648g00313, Peaxi162Scf00648g00315, Peaxi162Scf00649g00054, Peaxi162Scf00649g00057, Peaxi162Scf00650g00223, Peaxi162Scf00651g00029, Peaxi162Scf00651g00065, Peaxi162Scf00651g00626, Peaxi162Scf00652g00015, Peaxi162Scf00652g00035, Peaxi162Scf00652g00118, Peaxi162Scf00652g00120, Peaxi162Scf00652g00418, Peaxi162Scf00652g00421, Peaxi162Scf00653g00114, Peaxi162Scf00654g00043, Peaxi162Scf00655g00009, Peaxi162Scf00655g00327, Peaxi162Scf00656g00007, Peaxi162Scf00656g00314, Peaxi162Scf00658g00009, Peaxi162Scf00658g00037,
Peaxi162Scf00658g00633, Peaxi162Scf00658g00636, Peaxi162Scf00658g00834, Peaxi162Scf00658g00839, Peaxi162Scf00658g00842, Peaxi162Scf00658g00847, Peaxi162Scf00660g00007, Peaxi162Scf00660g00816, Peaxi162Scf00661g00042, Peaxi162Scf00661g00421, Peaxi162Scf00661g00520, Peaxi162Scf00663g00009, Peaxi162Scf00663g00032, Peaxi162Scf00663g00319, Peaxi162Scf00664g00009, Peaxi162Scf00664g00033, Peaxi162Scf00665g00139, Peaxi162Scf00665g00148, Peaxi162Scf00666g00008, Peaxi162Scf00668g00311, Peaxi162Scf00670g00349, Peaxi162Scf00672g00047, Peaxi162Scf00672g00078, Peaxi162Scf00672g00515, Peaxi162Scf00673g00012,
Peaxi162Scf00673g00033, Peaxi162Scf00673g00126, Peaxi162Scf00673g00136, Peaxi162Scf00673g00229, Peaxi162Scf00673g00319, Peaxi162Scf00673g00434, Peaxi162Scf00675g00049, Peaxi162Scf00675g00711, Peaxi162Scf00676g00220, Peaxi162Scf00677g00029, Peaxi162Scf00677g00039, Peaxi162Scf00677g00332, Peaxi162Scf00678g00047, Peaxi162Scf00679g00002, Peaxi162Scf00679g00016, Peaxi162Scf00679g00310, Peaxi162Scf00679g00411, Peaxi162Scf00680g00037, Peaxi162Scf00680g00057, Peaxi162Scf00680g00118, Peaxi162Scf00680g00410, Peaxi162Scf00680g00415, Peaxi162Scf00680g00638, Peaxi162Scf00680g00639, Peaxi162Scf00681g00332,
Peaxi162Scf00681g00436, Peaxi162Scf00681g00440, Peaxi162Scf00681g00441, Peaxi162Scf00682g00009, Peaxi162Scf00683g00022, Peaxi162Scf00683g00023, Peaxi162Scf00683g00024, Peaxi162Scf00683g00044, Peaxi162Scf00683g00146, Peaxi162Scf00683g00156, Peaxi162Scf00683g00247, Peaxi162Scf00683g00250, Peaxi162Scf00683g00459, Peaxi162Scf00684g00036, Peaxi162Scf00684g00045, Peaxi162Scf00684g00121, Peaxi162Scf00684g00234, Peaxi162Scf00684g00323, Peaxi162Scf00684g00560, Peaxi162Scf00685g00082, Peaxi162Scf00687g00048, Peaxi162Scf00687g00057, Peaxi162Scf00688g00011, Peaxi162Scf00688g00127, Peaxi162Scf00688g00218,
Peaxi162Scf00688g00220, Peaxi162Scf00688g00223, Peaxi162Scf00688g00310, Peaxi162Scf00688g00363, Peaxi162Scf00688g00427, Peaxi162Scf00689g00018, Peaxi162Scf00689g00024, Peaxi162Scf00689g00121, Peaxi162Scf00689g00335, Peaxi162Scf00689g00337, Peaxi162Scf00689g00342, Peaxi162Scf00689g00424, Peaxi162Scf00689g00542, Peaxi162Scf00690g00006, Peaxi162Scf00690g00113, Peaxi162Scf00690g00121, Peaxi162Scf00690g00214, Peaxi162Scf00691g00043, Peaxi162Scf00691g00215, Peaxi162Scf00691g00219, Peaxi162Scf00691g00222, Peaxi162Scf00691g00318, Peaxi162Scf00691g00320, Peaxi162Scf00691g00417, Peaxi162Scf00691g00518,
Peaxi162Scf00692g00317, Peaxi162Scf00692g00414, Peaxi162Scf00692g00520, Peaxi162Scf00692g00522, Peaxi162Scf00694g00042, Peaxi162Scf00694g00049, Peaxi162Scf00694g00116, Peaxi162Scf00694g00318, Peaxi162Scf00695g00042, Peaxi162Scf00695g00054, Peaxi162Scf00696g00013, Peaxi162Scf00696g00313, Peaxi162Scf00698g00117, Peaxi162Scf00699g00415, Peaxi162Scf00699g00515, Peaxi162Scf00699g00639, Peaxi162Scf00699g10015, Peaxi162Scf00700g00051, Peaxi162Scf00700g00115, Peaxi162Scf00700g00135, Peaxi162Scf00700g00136, Peaxi162Scf00700g00230, Peaxi162Scf00700g00236, Peaxi162Scf00700g00244, Peaxi162Scf00700g00311,
Peaxi162Scf00700g00422, Peaxi162Scf00700g00626, Peaxi162Scf00700g00732, Peaxi162Scf00700t00031, Peaxi162Scf00701g00515, Peaxi162Scf00702g00048, Peaxi162Scf00703g00111, Peaxi162Scf00703g00117, Peaxi162Scf00704g00006, Peaxi162Scf00705g00018, Peaxi162Scf00705g00062, Peaxi162Scf00705g00311, Peaxi162Scf00705g00617, Peaxi162Scf00708g00013, Peaxi162Scf00708g00039, Peaxi162Scf00708g00311, Peaxi162Scf00709g00320, Peaxi162Scf00710g00052, Peaxi162Scf00710g00525, Peaxi162Scf00710g00528, Peaxi162Scf00710g00529, Peaxi162Scf00710g00532, Peaxi162Scf00711g00113, Peaxi162Scf00711g00210, Peaxi162Scf00711g00212
